Organism: Aegilops tauschii
Source: MapMan bin assignment (PLAZA 5.0)

Polypeptide (11):
AET2Gv20730700, AET3Gv20782100, AET2Gv21163400, AET7Gv20628200, AET6Gv20783500, AET4Gv20677800, AET1Gv20714200, AET4Gv20119600, AET2Gv20576000, AET4Gv20032500, AET3Gv20233000

Receptor (2):
AET7Gv20158600, AET7Gv20431800

MapMan bin: Phytohormone action > signalling peptides > CRP (cysteine-rich-peptide) category > EPF/EPFL-peptide activity
Identifier: 11.10.2.3
Parent bin: Phytohormone action > signalling peptides > CRP (cysteine-rich-peptide) category
Child terms with annotated genes: Phytohormone action > signalling peptides > CRP (cysteine-rich-peptide) category > EPF/EPFL-peptide activity > EPF/EPFL-precursor polypeptide (11); Phytohormone action > signalling peptides > CRP (cysteine-rich-peptide) category > EPF/EPFL-peptide activity > ERF-peptide receptor (ER) (2)
